Gluconeogenesis in Anaerobium acetethylicum

Class: Carbohydrate biosynthesis. Proteins placed by automatic annotation (unreviewed entries).

Member: fructose-bisphosphatase (EC 3.1.3.11). Genes: fbp (SAMN05421730_1001181, A0A1D3TNN9), fbp (SAMN05421730_10346, A0A1D3TXS1)
  beta-D-fructose 1,6-bisphosphate + H2O = beta-D-fructose 6-phosphate + phosphate [RHEA:11064]
Member: glucose-6-phosphate isomerase (EC 5.3.1.9). Genes: pgi (SAMN05421730_1004120, A0A1D3TRJ4)
  alpha-D-glucose 6-phosphate = beta-D-fructose 6-phosphate [RHEA:11816]
Member: triose-phosphate isomerase (EC 5.3.1.1). Genes: tpiA (SAMN05421730_1001390, A0A1D3TP86), SAMN05421730_101134 (A0A1D3TU12), SAMN05421730_101435 (A0A1D3TUT2), SAMN05421730_102914 (A0A1D3TX75)
  D-glyceraldehyde 3-phosphate = dihydroxyacetone phosphate [RHEA:18585]
Member: phosphoenolpyruvate carboxykinase (ATP) (EC 4.1.1.49). Genes: SAMN05421730_1001300 (A0A1D3TP15)
  oxaloacetate + ATP = phosphoenolpyruvate + ADP + CO2 [RHEA:18617]
